A KEGG organism pathway
Organism: Piscirickettsia salmonis (Prokaryotes > Bacteria > other Gammaproteobacteria > Piscirickettsia)
The steps and any description are KEGG's general ones. This genome's genes are matched to them by orthology.

Reactions
* Chloroacetic acid => Glycolate. Chloroacetic acid + H2O <=> Glycolate + Hydrochloric acid (R05287, EC 3.8.1.2). Catalysed by 2-haloacid dehalogenase: PSLF89_2822.
* trans-3-Chloro-2-propene-1-ol => trans-3-Chloroallyl aldehyde. trans-3-Chloro-2-propene-1-ol + NAD+ <=> trans-3-Chloroallyl aldehyde + NADH + H+ (R05233, EC 1.1.1.1). Catalysed by S-(hydroxymethyl)glutathione dehydrogenase / alcohol dehydrogenase: PSLF89_732.
* cis-3-Chloro-2-propene-1-ol => cis-3-Chloroallyl aldehyde. cis-3-Chloro-2-propene-1-ol + NAD+ <=> cis-3-Chloroallyl aldehyde + NADH + H+ (R05234, EC 1.1.1.1). Catalysed by S-(hydroxymethyl)glutathione dehydrogenase / alcohol dehydrogenase: PSLF89_732.

The pathway described above: Chloroalkane and chloroalkene degradation - Piscirickettsia salmonis
KEGG pathway psal00625
Class: Metabolism > Xenobiotics biodegradation and metabolism
